CMP-3-deoxy-D-manno-octulosonate biosynthesis in Vibrio alginolyticus NBRC 15630 = ATCC 17749

Class: Nucleotide-sugar biosynthesis. Proteins placed by automatic annotation (unreviewed entries).

Sub-pathway: CMP-3-deoxy-D-manno-octulosonate from 3-deoxy-D-manno-octulosonate and CTP
Step 1 of 1: 3-deoxy-manno-octulosonate cytidylyltransferase (EC 2.7.7.38). Genes: kdsB (N646_0051, A0A2I3BY76)
  3-deoxy-alpha-D-manno-oct-2-ulosonate + CTP = CMP-3-deoxy-beta-D-manno-octulosonate + diphosphate [RHEA:23448]
